A KEGG organism pathway
Organism: Paenibacillus beijingensis (Prokaryotes > Bacteria > Bacilli > Paenibacillus)
Genes are placed on KEGG's reference pathway by orthology. The organism may not use every step.

Reactions
4-Hydroxy-2-oxopentanoate => Acetaldehyde. Acetaldehyde + Pyruvate <=> 4-Hydroxy-2-oxopentanoate (R00750, EC 4.1.3.39). Catalysed by 4-hydroxy 2-oxovalerate aldolase: VN24_02345, VN24_03460.
(3S)-3-Hydroxyadipyl-CoA => 3-Oxoadipyl-CoA. (3S)-3-Hydroxyadipyl-CoA + NAD+ <=> 3-Oxoadipyl-CoA + NADH + H+ (R06941, EC 1.1.1.157). Catalysed by 3-hydroxybutyryl-CoA dehydrogenase: VN24_18255, VN24_22330, VN24_24505.
Phenylpyruvate <=> L-Phenylalanine. L-Phenylalanine + 2-Oxoglutarate <=> Phenylpyruvate + L-Glutamate (R00694, EC 2.6.1.1, 2.6.1.9). Catalysed by histidinol-phosphate aminotransferase: VN24_05765, VN24_21320; aspartate aminotransferase: VN24_20665.
D-Phenylalanine <=> Phenylpyruvate. D-Phenylalanine + 2-Oxoglutarate <=> Phenylpyruvate + D-Glutamate (R01582, EC 2.6.1.21). Catalysed by D-alanine transaminase: VN24_06770, VN24_11575, VN24_23485.
2-Phenylacetamide => Phenylacetic acid. 2-Phenylacetamide + H2O <=> Phenylacetic acid + Ammonia (R02540, EC 3.5.1.4). Catalysed by amidase: VN24_13420, VN24_14150.
Phenethylamine <=> Phenylacetaldehyde. Phenethylamine + Oxygen + H2O <=> Phenylacetaldehyde + Ammonia + Hydrogen peroxide (R02613, EC 1.4.3.21). Catalysed by primary-amine oxidase: tynA (VN24_01135).

Name of this pathway: Phenylalanine metabolism - Paenibacillus beijingensis
KEGG pathway pbj00360
Class: Metabolism > Amino acid metabolism
